MapMan bin: Lipid metabolism > fatty acid biosynthesis > plastidial fatty acid synthase (ptFAS) system > ketoacyl-ACP reductase (KAR)
Species: Glycine max
Database: MapMan bin assignment (PLAZA 5.0)
Identifier: 5.1.4.4
Parent bin: Lipid metabolism > fatty acid biosynthesis > plastidial fatty acid synthase (ptFAS) system

Genes assigned to this bin (3):
- LOC100806814 (3-oxoacyl-[acyl-carrier-protein] reductase 4)
- LOC100809809 (3-oxoacyl-[acyl-carrier-protein] reductase 4)
- LOC100811718 (3-oxoacyl-[acyl-carrier-protein] reductase 4)
